Organism: Bradyrhizobium frederickii. Proteins placed by automatic annotation (unreviewed entries).

Member: 3-hydroxyisobutyrate dehydrogenase (EC 1.1.1.31). Genes: mmsB (E4K66_06235, A0A4Y9LHM9)
  3-hydroxy-2-methylpropanoate + NAD(+) = 2-methyl-3-oxopropanoate + NADH + H(+) [RHEA:17681]

Pathway: L-valine degradation (amino-acid degradation) in Bradyrhizobium frederickii.
